# Solute transport > channels > VIC superfamily > voltage-gated potassium cation channel (AKT/SKOR/GORK)

Organism: Oryza sativa ssp. japonica
Source: MapMan bin assignment (PLAZA 5.0)

Genes assigned to this bin (11):
LOC107276707 LOC9271501 Os01g0718700 LOC4326245 LOC4338867 LOC4328864 LOC4325560 LOC4325143 LOC4335955 Os04g0117500 LOC4340653

Identifier: 24.3.2.2
Parent bin: Solute transport > channels > VIC superfamily
